D-ribose degradation in Paraburkholderia atlantica

Class: Carbohydrate metabolism. Proteins placed by automatic annotation (unreviewed entries).

Sub-pathway: D-ribose 5-phosphate from beta-D-ribopyranose
Step 2 of 2: ribokinase (EC 2.7.1.15). Genes: rbsK (HDG40_003573, A0A7W8Q809)
  D-ribose + ATP = D-ribose 5-phosphate + ADP + H(+) [RHEA:13697]

Not placed at a step:
Member: deoxyribokinase (EC 2.7.1.229). Genes: deoK (HDG40_005212, A0A7W8QAV1)
  2-deoxy-D-ribose + ATP = 2-deoxy-D-ribose 5-phosphate + ADP + H(+) [RHEA:30871]
